# Methane metabolism - Achromobacter deleyi
KEGG pathway ady00680
Organism: Achromobacter deleyi (Prokaryotes > Bacteria > Betaproteobacteria > Achromobacter)
Derived from the reference map by orthology, which does not show that the pathway is active here.
Class: Metabolism > Energy metabolism

Methane is metabolized principally by methanotrophs and methanogens in the global carbon cycle. Methanotrophs consume methane as the only source of carbon, while methanogens produce methane as a metabolic byproduct. Methylotrophs, which are microorganisms that can obtain energy for growth by oxidizing one-carbon compounds, such as methanol and methane, are situated between methanotrophs and methanogens. Methanogens can obtain energy for growth by converting a limited number of substrates to methane under anaerobic conditions. Three types of methanogenic pathways are known: CO2 to methane, methanol to methane, and acetate to methane. Methanogens use 2-mercaptoethanesulfonate (CoM; coenzyme M) as the terminal methyl carrier in methanogenesis and have four enzymes for CoM biosynthesis. Coenzyme B-Coenzyme M heterodisulfide reductase (Hdr), requiring for the final reaction steps of methanogenic pathway, is divided into two types: cytoplasmic HdrABC in most methanogens and membrane-bound HdrED in Methanosarcina species. In methanotrophs and methyltrophs methane is oxidized to form formaldehyde, which is at the diverging point for further oxidation to CO2 for energy source and assimilation for biosynthesis. There are three pathways that convert formaldehyde to C2 or C3 compounds: serine pathway, ribulose monophosphate pathway, and xylulose monophosphate pathway. The first two pathways are found in prokaryotes and the third is found in yeast. As a special case of methylotrophs, various amines can be used as carbon sources in trimethylamine metabolism.

Serine biosynthesis, glycerate-3P => serine (module M00020, complete in this genome):
Step 1: 3-Phospho-D-glycerate => 3-Phosphonooxypyruvate. 3-Phospho-D-glycerate + NAD+ <=> 3-Phosphonooxypyruvate + NADH + H+ (R01513, EC 1.1.1.95). Catalysed by D-3-phosphoglycerate dehydrogenase / 2-oxoglutarate reductase: serA (HLG70_19525), HLG70_08480.
Step 2: 3-Phosphonooxypyruvate => O-Phospho-L-serine. O-Phospho-L-serine + 2-Oxoglutarate <=> 3-Phosphonooxypyruvate + L-Glutamate (R04173, EC 2.6.1.52). Catalysed by phosphoserine aminotransferase: serC (HLG70_14415).
Step 3: O-Phospho-L-serine => L-Serine. O-Phospho-L-serine + H2O <=> L-Serine + Orthophosphate (R00582, EC 3.1.3.3). Catalysed by phosphoserine phosphatase: serB (HLG70_05945), serB (HLG70_15565).

Formaldehyde assimilation, serine pathway (module M00346, partly present):
Step 1: Glycine => L-Serine. 5,10-Methylenetetrahydrofolate + Glycine + H2O <=> Tetrahydrofolate + L-Serine (R00945, EC 2.1.2.1). Catalysed by glycine hydroxymethyltransferase: HLG70_18735, HLG70_24995.
Step 2: L-Serine => Hydroxypyruvate. L-Serine + Glyoxylate <=> Hydroxypyruvate + Glycine (R00588, EC 2.6.1.45). Catalysed by alanine-glyoxylate transaminase / serine-glyoxylate transaminase / serine-pyruvate transaminase: HLG70_05240.
Step 3: Hydroxypyruvate => D-Glycerate. Reaction R01388. No gene is listed for this step.
Step 4: D-Glycerate => 2-Phospho-D-glycerate. Reaction R08572. No gene is listed for this step.
Step 5: 2-Phospho-D-glycerate <=> Phosphoenolpyruvate. 2-Phospho-D-glycerate <=> Phosphoenolpyruvate + H2O (R00658, EC 4.2.1.11). Catalysed by enolase 1/2/3: eno (HLG70_00325), eno (HLG70_14825).
Step 6: Phosphoenolpyruvate => Oxaloacetate. Orthophosphate + Oxaloacetate <=> H2O + Phosphoenolpyruvate + CO2 (R00345, EC 4.1.1.31). Catalysed by phosphoenolpyruvate carboxylase: ppc (HLG70_23955).
Step 7: Oxaloacetate => (S)-Malate. (S)-Malate + NAD+ <=> Oxaloacetate + NADH + H+ (R00342, EC 1.1.1.37). Catalysed by malate dehydrogenase: HLG70_14750.
Step 8: (S)-Malate => L-Malyl-CoA. Reaction R01256. No gene is listed for this step.
Step 9: L-Malyl-CoA => Glyoxylate. Reaction R00473. No gene is listed for this step.
Step 10: Glyoxylate => Glycine. Reaction R00588 (HLG70_05240), as in step 2 of module M00346.

Formaldehyde assimilation, xylulose monophosphate pathway (module M00344, partly present):
Step 1: Formaldehyde => Glycerone. Reaction R01440. No gene is listed for this step.
Step 2: Glycerone => Glycerone phosphate. Reaction R01011. No gene is listed for this step.
Step 3: Glycerone phosphate <=> D-Fructose 1,6-bisphosphate. D-Fructose 1,6-bisphosphate <=> Glycerone phosphate + D-Glyceraldehyde 3-phosphate (R01068, EC 4.1.2.13). Catalysed by fructose-bisphosphate aldolase, class II: fba (HLG70_28515).
Step 4: D-Fructose 1,6-bisphosphate => D-Fructose 6-phosphate. D-Fructose 1,6-bisphosphate + H2O <=> D-Fructose 6-phosphate + Orthophosphate (R00762, EC 3.1.3.11). Catalysed by fructose-1,6-bisphosphatase I: HLG70_13585.

Further reactions:
Acetate <=> Acetyl phosphate. ATP + Acetate <=> ADP + Acetyl phosphate (R00315, EC 2.7.2.1). Catalysed by acetate kinase: HLG70_28250, HLG70_00810.
Acetyl phosphate <=> Acetyl-CoA. Acetyl-CoA + Orthophosphate <=> CoA + Acetyl phosphate (R00230, EC 2.3.1.8). Catalysed by phosphate acetyltransferase: HLG70_28255, HLG70_00805, HLG70_09670.
Acetate <=> Acetyl-CoA. ATP + Acetate + CoA <=> AMP + Diphosphate + Acetyl-CoA (R00235, EC 6.2.1.1). Catalysed by acetyl-CoA synthetase: HLG70_25145, HLG70_11535, HLG70_14800, acs (HLG70_14985).
(2R)-3-Sulfolactate => 3-Sulfopyruvate. (2R)-3-Sulfolactate + NAD+ <=> 3-Sulfopyruvate + NADH + H+ (R07136, EC 1.1.1.337, 1.1.1.37). Catalysed by malate dehydrogenase: HLG70_14750; L-2-hydroxycarboxylate dehydrogenase (NAD+): HLG70_07725.
L-Serine => 5,10-Methylenetetrahydromethanopterin. L-Serine + 5,6,7,8-Tetrahydromethanopterin <=> 5,10-Methylenetetrahydromethanopterin + Glycine + H2O (R09099, EC 2.1.2.1). Catalysed by glycine hydroxymethyltransferase: HLG70_18735, HLG70_24995.
2-Phospho-D-glycerate <=> 3-Phospho-D-glycerate (R01518, EC 5.4.2.11). Catalysed by 2,3-bisphosphoglycerate-dependent phosphoglycerate mutase: gpmA (HLG70_23505); 2,3-bisphosphoglycerate-dependent phosphoglycerate mutase: HLG70_28850.
Formate => CO2. Formate + NAD+ <=> H+ + CO2 + NADH (R00519, EC 1.17.1.9). Catalysed by formate dehydrogenase major subunit: fdnG (HLG70_20080), fdhF (HLG70_27910); formate dehydrogenase iron-sulfur subunit: fdxH (HLG70_20075), HLG70_27915; formate dehydrogenase subunit delta: HLG70_27900; formate dehydrogenase subunit gamma: HLG70_20070, HLG70_27920.
Pyruvate => Phosphoenolpyruvate. ATP + Pyruvate + H2O <=> AMP + Phosphoenolpyruvate + Orthophosphate (R00199, EC 2.7.9.2). Catalysed by pyruvate, water dikinase: ppsA (HLG70_09905).
Methylamine => Formaldehyde. Methylamine + H2O + 2 Amicyanin <=> Formaldehyde + Ammonia + 2 Reduced amicyanin + 2 H+ (R00606, EC 1.4.9.1). Catalysed by methylamine dehydrogenase light chain: HLG70_12820; methylamine dehydrogenase heavy chain: HLG70_12835.
S-(Hydroxymethyl)glutathione => S-Formylglutathione. S-(Hydroxymethyl)glutathione + NAD+ <=> S-Formylglutathione + NADH + H+ (R06983, EC 1.1.1.284). Catalysed by S-(hydroxymethyl)glutathione dehydrogenase / alcohol dehydrogenase: HLG70_20330.
S-Formylglutathione => Formate. S-Formylglutathione + H2O <=> Formate + Glutathione (R00527, EC 3.1.2.12). Catalysed by S-formylglutathione hydrolase: fghA (HLG70_20740).

Compounds on the reference map, across all species:
CO2; Pyruvate; Acetyl-CoA; Acetate; Oxaloacetate; Glycine; Glyoxylate; Formate; L-Serine; Formaldehyde; Phosphoenolpyruvate; L-Tyrosine; D-Fructose 6-phosphate; Tetrahydrofolate; Glycerone phosphate; D-Glyceraldehyde 3-phosphate; Methanol; 5,10-Methylenetetrahydrofolate; (S)-Malate; Hydroxypyruvate; Glycerone; 3-Phospho-D-glycerate; D-Ribulose 5-phosphate; Methylamine; Acetyl phosphate; D-Xylulose 5-phosphate; CO; D-Glycerate; 2-Oxoadipate; D-Fructose 1,6-bisphosphate; Tyramine; Dimethylamine; Trimethylamine; Sulfoacetaldehyde; 2-Phospho-D-glycerate; Methanofuran; Coenzyme F420; Formylmethanofuran; O-Phospho-L-serine; S-Formylglutathione; N-Methyl-L-glutamate; Reduced coenzyme F420; Trimethylamine N-oxide; 5,6,7,8-Tetrahydromethanopterin; 5-Formyl-5,6,7,8-tetrahydromethanopterin; Methane; 3-Phosphonooxypyruvate; Coenzyme M; 2-(Methylthio)ethanesulfonate; 5,10-Methenyltetrahydromethanopterin; L-Malyl-CoA; 5,10-Methylenetetrahydromethanopterin; 5-Methyl-5,6,7,8-tetrahydromethanopterin; Coenzyme B; 5-Amino-6-(1-D-ribitylamino)uracil; Coenzyme M 7-mercaptoheptanoylthreonine-phosphate heterodisulfide; 3-Sulfopyruvate; D-arabino-Hex-3-ulose 6-phosphate; (2R)-O-Phospho-3-sulfolactate; (2R)-3-Sulfolactate; S-(Hydroxymethyl)glutathione; (R)-(Homo)2-citrate; 2-Oxopimelate; 2-Oxosuberate; 7-Oxoheptanoic acid; 7-Mercaptoheptanoic acid; 7-Mercaptoheptanoylthreonine; (-)-threo-Iso(homo)2-citrate; (R)-(Homo)3-citrate; (-)-threo-Iso(homo)3-citrate; 5-Methyl-H4SPT; Tetrahydrosarcinapterin; Coenzyme F420-3; Coenzyme F420-1; Coenzyme F420-0; 7,8-Didemethyl-8-hydroxy-5-deazariboflavin; (2S)-Lactyl-2-diphospho-5'-guanosine; (2S)-2-Phospholactate; cis-(Homo)2-aconitate; cis-(Homo)3-aconitate; gamma-Glutamyltyramine; (5-Formylfuran-3-yl)methyl phosphate; [5-(Aminomethyl)furan-3-yl]methyl phosphate; [5-(Aminomethyl)furan-3-yl]methyl diphosphate; (4-{4-[2-(gamma-L-Glutamylamino)ethyl]phenoxymethyl}furan-2-yl)methanamine; 5-Amino-5-(4-hydroxybenzyl)-6-(D-ribitylimino)-5,6-dihydrouracil; Dehydro coenzyme F420-0; Enolpyruvoyl-2-diphospho-5'-guanosine

Modules complete in this genome:
Serine biosynthesis, glycerate-3P => serine (M00020)

Related pathways:
Glycolysis / Gluconeogenesis; Pentose phosphate pathway; Glycine, serine and threonine metabolism; Lysine biosynthesis; Glyoxylate and dicarboxylate metabolism; Carbon fixation pathways in prokaryotes; Riboflavin metabolism; Folate biosynthesis; Nitrogen metabolism; Sulfur metabolism
